Organism: Zea mays
Source: MapMan bin assignment (MapMan store resource 537)

Genes assigned to this bin (1):
- LOC103651068 (putative pentatricopeptide repeat-containing protein At3g11460, mitochondrial)

MapMan bin: RNA processing > organelle machinery > RNA modification > C-to-U RNA editing > PPR-type RNA editing factor activities > RNA editing factor (MEF10)
Identifier: 16.6.2.2.4.8
Parent bin: RNA processing > organelle machinery > RNA modification > C-to-U RNA editing > PPR-type RNA editing factor activities
